PHAs Metabolism in Cellvibrio japonicus Ueda107
Subsystem of EMBL GEMs Cellvibrio japonicus Ueda107, a genome-scale metabolic model of Cellvibrio japonicus Ueda107. It holds 10 reactions and 1 gene.
The model file names no subsystems; reactions are grouped by the subsystem or pathway that their identifiers have in BiGG, VMH, KEGG or MetaCyc, so a group may be only a fragment of its pathway.

- (R)-3-Hydroxydecanoyl-[acyl-carrier protein] + Coenzyme A <=> Acyl carrier protein + (R)-Hydroxydecanoyl-CoA in the cytosol. 3 Hydroxyacyl ACPCoA Transacylase, no gene assigned.
- (R)-3-Hydroxydodecanoyl-[acyl-carrier protein] + Coenzyme A <=> Acyl carrier protein + (R)-3-Hydroxydodecanoyl-CoA in the cytosol. 3 Hydroxyacyl ACPCoA Transacylase, no gene assigned.
- (R)-3-Hydroxytetradecanoyl-[acyl-carrier protein] + Coenzyme A <=> Acyl carrier protein + (R)-3-hydroxytetradecanoyl-coa in the cytosol. 3 Hydroxyacyl ACPCoA Transacylase, no gene assigned.
- (R)-3-Hydroxyhexanoyl-[acyl-carrier protein] + Coenzyme A <=> Acyl carrier protein + (R)-Hydroxyhexanoyl-CoA in the cytosol. 3 Hydroxyacyl ACPCoA Transacylase, no gene assigned.
- (R)-3-Hydroxyoctanoyl-[acyl-carrier protein] + Coenzyme A <=> Acyl carrier protein + (R)-Hydroxyoctanoyl-CoA in the cytosol. 3 Hydroxyacyl ACPCoA Transacylase, no gene assigned.
- 3-Oxooctanoyl-CoA + H+ + Nicotinamide adenine dinucleotide phosphate - reduced <=> Nicotinamide adenine dinucleotide phosphate + (R)-Hydroxyoctanoyl-CoA in the cytosol. 3R  3 Hydroxyacyl CoANADP oxidoreductase (EC 1.1.1.36), encoded by WP_012487299.1.
- 3-Oxohexanoyl-CoA + H+ + Nicotinamide adenine dinucleotide phosphate - reduced <=> Nicotinamide adenine dinucleotide phosphate + (R)-Hydroxyhexanoyl-CoA in the cytosol. 3R  3 Hydroxyacyl CoANADP oxidoreductase (EC 1.1.1.36), encoded by WP_012487299.1.
- 3-Oxotetradecanoyl-CoA + H+ + Nicotinamide adenine dinucleotide phosphate - reduced <=> Nicotinamide adenine dinucleotide phosphate + (R)-3-hydroxytetradecanoyl-coa in the cytosol. 3R  3 Hydroxyacyl CoANADP oxidoreductase (EC 1.1.1.36), encoded by WP_012487299.1.
- 3-Oxododecanoyl-CoA + H+ + Nicotinamide adenine dinucleotide phosphate - reduced <=> Nicotinamide adenine dinucleotide phosphate + (R)-3-Hydroxydodecanoyl-CoA in the cytosol. R  Hydroxyacyl CoANADP oxidoreductase, encoded by WP_012487299.1.
- 3-Oxodecanoyl-CoA + H+ + Nicotinamide adenine dinucleotide phosphate - reduced <=> Nicotinamide adenine dinucleotide phosphate + (R)-Hydroxydecanoyl-CoA in the cytosol. 3R  3 Hydroxyacyl CoANADP oxidoreductase (EC 1.1.1.36), encoded by WP_012487299.1.